Glycine, serine, alanine, and threonine metabolism in Ectothiorhodospira marina DSM 241
Subsystem of EMBL GEMs Ectothiorhodospira marina DSM 241, a genome-scale metabolic model of Ectothiorhodospira marina DSM 241. It holds 3 reactions and 2 genes.
The model file names no subsystems; reactions are grouped by the subsystem or pathway that their identifiers have in BiGG, VMH, KEGG or MetaCyc, so a group may be only a fragment of its pathway.

1. HSDx, EC 1.1.1.3
   L-Homoserine + NAD+ <=> L-Aspartate 4-semialdehyde + H+ + NADH  (cytosol)
   Genes: WP_090254697.1

2. L-allo-Threonine Aldolase, EC 4.1.2.5
   L-Allo-threonine => Acetaldehyde + Glycine  (cytosol)
   Genes: WP_090249706.1

3. Threonine aldolase, EC 4.1.2.5
   L-Threonine => Acetaldehyde + Glycine  (cytosol)
   Genes: WP_090249706.1

Genes: WP_090254697.1, WP_090249706.1